UMP biosynthesis via de novo pathway in Rhizobium etli

Class: Pyrimidine metabolism. Proteins placed by automatic annotation (unreviewed entries).

Other members. Genes: pyrB (Q70IJ5)
